RNA degradation - Fructilactobacillus lindneri
KEGG pathway lle03018
Organism: Fructilactobacillus lindneri (Prokaryotes > Bacteria > Bacilli > Fructilactobacillus)
The steps and any description are KEGG's general ones. This genome's genes are matched to them by orthology.
Class: Genetic Information Processing > Folding, sorting and degradation

Genes
* eno (AYR59_06930): phosphopyruvate hydratase [K01689; EC 4.2.1.11]
* AYR59_06910: ribonuclease R [K12573; EC 3.1.13.1]
* AYR59_00305: RNA helicase [K05592; EC 5.6.2.7]
* AYR59_05335: ATP-dependent DNA helicase [K03654; EC 5.6.2.4]
* AYR59_07245: hypothetical protein [K03654; EC 5.6.2.4]
* AYR59_01040: ribonuclease Y [K18682; EC 3.1.-.-]
* AYR59_06395: ribonuclease Y [K18682; EC 3.1.-.-]
* AYR59_04415: ribonuclease J [K12574; EC 3.1.-.-]
* AYR59_04760: RNase J family beta-CASP ribonuclease [K12574; EC 3.1.-.-]
* dnaK (AYR59_05120): molecular chaperone DnaK [K04043]
* groEL (AYR59_07065): molecular chaperone GroEL [K04077; EC 5.6.1.7]
* AYR59_02020: polyphosphate kinase 1 [K00937; EC 2.7.4.1]
